RNA processing > RNA modification > tRNA methylation > TRM11-TRM112 tRNA guanosine-methyltransferase complex
Allium sativum, MapMan bin assignment (PLAZA 5.0)

Identifier: 16.5.7.5
Parent bin: RNA processing > RNA modification > tRNA methylation
Child terms with annotated genes: RNA processing > RNA modification > tRNA methylation > TRM11-TRM112 tRNA guanosine-methyltransferase complex > component TRM11 (1); RNA processing > RNA modification > tRNA methylation > TRM11-TRM112 tRNA guanosine-methyltransferase complex > component TRM112 (4)

RNA processing > RNA modification > tRNA methylation > TRM11-TRM112 tRNA guanosine-methyltransferase complex > component TRM11 (1):
- Asa5G04502

RNA processing > RNA modification > tRNA methylation > TRM11-TRM112 tRNA guanosine-methyltransferase complex > component TRM112 (4):
Asa2G04804, Asa4G00652, Asa4G01431, Asa7G03478
